2-deoxy-D-ribose 1-phosphate degradation in Solobacterium moorei F0204

Class: Carbohydrate degradation. Proteins placed by automatic annotation (unreviewed entries).

Sub-pathway: D-glyceraldehyde 3-phosphate and acetaldehyde from 2-deoxy-alpha-D-ribose 1-phosphate
Step 2 of 2: deoxyribose-phosphate aldolase (EC 4.1.2.4). Genes: deoC (HMPREF9430_00588, E7MM25)
  2-deoxy-D-ribose 5-phosphate = D-glyceraldehyde 3-phosphate + acetaldehyde [RHEA:12821]
